Organism: Bos taurus

Receptors in cell-cell communication lists:
1. ATRN: listed by ConnectomeDB2025; inferred from the human pair; PMID 11137996
2. MC1R (Melanocyte-stimulating hormone receptor): listed by ConnectomeDB2025; inferred from the human pair; PMID 9058374
3. MC2R (Adrenocorticotropic hormone receptor): listed by ConnectomeDB2025; inferred from the human pair; PMID 9058374
4. MC3R: listed by ConnectomeDB2025; inferred from the human pair; PMID 9058374
5. MC4R (Melanocortin receptor 4): listed by ConnectomeDB2025; inferred from the human pair; PMID 9058374
6. MC5R (Melanocortin receptor 5): listed by ConnectomeDB2025; inferred from the human pair; PMID 9058374

Ligand: ASIP
Protein name: Agouti-signaling protein